A KEGG organism pathway
Organism: Rothia dentocariosa (Prokaryotes > Bacteria > Actinomycetota > Rothia)
The steps and any description are KEGG's general ones. This genome's genes are matched to them by orthology.

Reaction sequence 1 (genes listed for only part of it):
(1) Acetyl-CoA <=> Malonyl-CoA. ATP + Acetyl-CoA + HCO3- <=> ADP + Orthophosphate + Malonyl-CoA (R00742, EC 6.4.1.2). Catalysed by acetyl-CoA/propionyl-CoA/long-chain acyl-CoA carboxylase, biotin carboxylase, biotin carboxyl carrier protein: HMPREF0733_11485.
(2) Malonyl-CoA => Malonyl-[acyl-carrier protein]. Malonyl-CoA + Acyl-carrier protein <=> CoA + Malonyl-[acyl-carrier protein] (R01626, EC 2.3.1.39). Catalysed by [acyl-carrier-protein] S-malonyltransferase: HMPREF0733_11808.
(3) From the substrate of step 1: Acetyl-CoA => Acetyl-[acyl-carrier protein]. Reaction R01624. No gene is listed for this step.
(4) Acetyl-[acyl-carrier protein] + Malonyl-[acyl-carrier protein] => Acetoacetyl-[acp]. Acetyl-[acyl-carrier protein] + Malonyl-[acyl-carrier protein] <=> Acetoacetyl-[acp] + CO2 + Acyl-carrier protein (R04355, EC 2.3.1.179). Catalysed by 3-oxoacyl-[acyl-carrier-protein] synthase II: HMPREF0733_10608, fabF (HMPREF0733_11811).
* Alternative to steps 3-4: Acetyl-CoA + Malonyl-[acyl-carrier protein] => Acetoacetyl-[acp]. Acetyl-CoA + Malonyl-[acyl-carrier protein] <=> Acetoacetyl-[acp] + CoA + CO2 (R10707, EC 2.3.1.180). Catalysed by 3-oxoacyl-[acyl-carrier-protein] synthase III: fabHA (HMPREF0733_10606), fabHA (HMPREF0733_11809).

Further reactions:
* Acetoacetyl-[acp] <=> (3R)-3-Hydroxybutanoyl-[acyl-carrier protein]. (3R)-3-Hydroxybutanoyl-[acyl-carrier protein] + NADP+ <=> Acetoacetyl-[acp] + NADPH + H+ (R04533, EC 1.1.1.100). Catalysed by 3-oxoacyl-[acyl-carrier protein] reductase: HMPREF0733_10610, fabG (HMPREF0733_11907).
* Butyryl-[acp] + Malonyl-[acyl-carrier protein] => 3-Oxohexanoyl-[acp]. Butyryl-[acp] + Malonyl-[acyl-carrier protein] <=> 3-Oxohexanoyl-[acp] + CO2 + Acyl-carrier protein (R04952, EC 2.3.1.179). Catalysed by 3-oxoacyl-[acyl-carrier-protein] synthase II: HMPREF0733_10608, fabF.
* 3-Oxohexanoyl-[acp] <=> (3R)-3-Hydroxyhexanoyl-[acyl-carrier protein]. (3R)-3-Hydroxyhexanoyl-[acyl-carrier protein] + NADP+ <=> 3-Oxohexanoyl-[acp] + NADPH + H+ (R04953, EC 1.1.1.100). Catalysed by 3-oxoacyl-[acyl-carrier protein] reductase: HMPREF0733_10610, fabG.
* Hexanoyl-[acp] + Malonyl-[acyl-carrier protein] => 3-Oxooctanoyl-[acp]. Hexanoyl-[acp] + Malonyl-[acyl-carrier protein] <=> 3-Oxooctanoyl-[acp] + CO2 + Acyl-carrier protein (R04957, EC 2.3.1.179). Catalysed by 3-oxoacyl-[acyl-carrier-protein] synthase II: HMPREF0733_10608, fabF.
* 3-Oxooctanoyl-[acp] <=> (3R)-3-Hydroxyoctanoyl-[acyl-carrier protein]. (3R)-3-Hydroxyoctanoyl-[acyl-carrier protein] + NADP+ <=> 3-Oxooctanoyl-[acp] + NADPH + H+ (R04536, EC 1.1.1.100). Catalysed by 3-oxoacyl-[acyl-carrier protein] reductase: HMPREF0733_10610, fabG.
* Octanoyl-[acp] + Malonyl-[acyl-carrier protein] => 3-Oxodecanoyl-[acp]. Octanoyl-[acp] + Malonyl-[acyl-carrier protein] <=> 3-Oxodecanoyl-[acp] + CO2 + Acyl-carrier protein (R04960, EC 2.3.1.179). Catalysed by 3-oxoacyl-[acyl-carrier-protein] synthase II: HMPREF0733_10608, fabF.
* 3-Oxodecanoyl-[acp] <=> (3R)-3-Hydroxydecanoyl-[acyl-carrier protein]. (3R)-3-Hydroxydecanoyl-[acyl-carrier protein] + NADP+ <=> 3-Oxodecanoyl-[acp] + NADPH (R04534, EC 1.1.1.100). Catalysed by 3-oxoacyl-[acyl-carrier protein] reductase: HMPREF0733_10610, fabG.
* Decanoyl-[acp] + Malonyl-[acyl-carrier protein] => 3-Oxododecanoyl-[acp]. Decanoyl-[acp] + Malonyl-[acyl-carrier protein] <=> 3-Oxododecanoyl-[acp] + CO2 + Acyl-carrier protein (R04963, EC 2.3.1.179). Catalysed by 3-oxoacyl-[acyl-carrier-protein] synthase II: HMPREF0733_10608, fabF.
* 3-Oxododecanoyl-[acp] <=> (3R)-3-Hydroxydodecanoyl-[acyl-carrier protein]. (3R)-3-Hydroxydodecanoyl-[acyl-carrier protein] + NADP+ <=> 3-Oxododecanoyl-[acp] + NADPH + H+ (R04964, EC 1.1.1.100). Catalysed by 3-oxoacyl-[acyl-carrier protein] reductase: HMPREF0733_10610, fabG.
* Dodecanoyl-[acyl-carrier protein] + Malonyl-[acyl-carrier protein] => 3-Oxotetradecanoyl-[acp]. Dodecanoyl-[acyl-carrier protein] + Malonyl-[acyl-carrier protein] <=> 3-Oxotetradecanoyl-[acp] + CO2 + Acyl-carrier protein (R04726, EC 2.3.1.179). Catalysed by 3-oxoacyl-[acyl-carrier-protein] synthase II: HMPREF0733_10608, fabF.
* 3-Oxotetradecanoyl-[acp] <=> (3R)-3-Hydroxytetradecanoyl-[acyl-carrier protein]. (3R)-3-Hydroxytetradecanoyl-[acyl-carrier protein] + NADP+ <=> 3-Oxotetradecanoyl-[acp] + NADPH + H+ (R04566, EC 1.1.1.100). Catalysed by 3-oxoacyl-[acyl-carrier protein] reductase: HMPREF0733_10610, fabG.
* Tetradecanoyl-[acp] + Malonyl-[acyl-carrier protein] => 3-Oxohexadecanoyl-[acp]. Tetradecanoyl-[acp] + Malonyl-[acyl-carrier protein] <=> 3-Oxohexadecanoyl-[acp] + CO2 + Acyl-carrier protein (R04968, EC 2.3.1.179). Catalysed by 3-oxoacyl-[acyl-carrier-protein] synthase II: HMPREF0733_10608, fabF.
* 3-Oxohexadecanoyl-[acp] <=> (3R)-3-Hydroxypalmitoyl-[acyl-carrier protein]. (3R)-3-Hydroxypalmitoyl-[acyl-carrier protein] + NADP+ <=> 3-Oxohexadecanoyl-[acp] + NADPH + H+ (R04543, EC 1.1.1.100). Catalysed by 3-oxoacyl-[acyl-carrier protein] reductase: HMPREF0733_10610, fabG.
* Hexadecanoic acid => Palmitoyl-CoA. ATP + Hexadecanoic acid + CoA <=> AMP + Palmitoyl-CoA + Diphosphate (R01280, EC 6.2.1.3). Catalysed by long-chain-fatty-acid---CoA ligase: HMPREF0733_10618, HMPREF0733_11612, HMPREF0733_11653.
* Acyl-[acyl-carrier protein] + Malonyl-[acyl-carrier protein] => 3-Oxoacyl-[acyl-carrier protein]. Acyl-[acyl-carrier protein] + Malonyl-[acyl-carrier protein] <=> 3-Oxoacyl-[acyl-carrier protein] + CO2 + Acyl-carrier protein (R02768, EC 2.3.1.179). Catalysed by 3-oxoacyl-[acyl-carrier-protein] synthase II: HMPREF0733_10608, fabF.
* 3-Oxoacyl-[acyl-carrier protein] <=> (3R)-3-Hydroxyacyl-[acyl-carrier protein]. (3R)-3-Hydroxyacyl-[acyl-carrier protein] + NADP+ <=> 3-Oxoacyl-[acyl-carrier protein] + NADPH + H+ (R02767, EC 1.1.1.100). Catalysed by 3-oxoacyl-[acyl-carrier protein] reductase: HMPREF0733_10610, fabG.
* Hexadecanoyl-[acp] + Malonyl-[acyl-carrier protein] => 3-Oxostearoyl-[acp]. Hexadecanoyl-[acp] + Malonyl-[acyl-carrier protein] <=> 3-Oxostearoyl-[acp] + Acyl-carrier protein + CO2 (R07762, EC 2.3.1.179). Catalysed by 3-oxoacyl-[acyl-carrier-protein] synthase II: HMPREF0733_10608, fabF.
* 3-Oxostearoyl-[acp] <=> (3R)-3-Hydroxyoctadecanoyl-[acyl-carrier protein]. 3-Oxostearoyl-[acp] + NADPH + H+ <=> (3R)-3-Hydroxyoctadecanoyl-[acyl-carrier protein] + NADP+ (R07763, EC 1.1.1.100). Catalysed by 3-oxoacyl-[acyl-carrier protein] reductase: HMPREF0733_10610, fabG.
* Long-chain fatty acid => Long-chain acyl-CoA. ATP + Long-chain fatty acid + CoA <=> AMP + Diphosphate + Long-chain acyl-CoA (R00390, EC 6.2.1.3). Catalysed by long-chain-fatty-acid---CoA ligase: HMPREF0733_10618, HMPREF0733_11612, HMPREF0733_11653.

Other genes on the map:
* HMPREF0733_10609: putative acyl carrier protein [K02078]
* HMPREF0733_11810: putative acyl carrier protein [K02078]

Compounds on the reference map, across all species:
Acetyl-CoA; Malonyl-CoA; Palmitoyl-CoA; Acyl-[acyl-carrier protein]; Acyl-carrier protein; Hexadecanoic acid; Malonate; Long-chain fatty acid; 3-Oxoacyl-[acyl-carrier protein]; trans-2,3-Dehydroacyl-[acyl-carrier protein]; (9Z)-Octadecenoic acid; Oleoyl-[acyl-carrier protein]; Malonyl-[acyl-carrier protein]; (3R)-3-Hydroxyacyl-[acyl-carrier protein]; Octadecanoic acid; Decanoic acid; Dodecanoic acid; Long-chain acyl-CoA; Acetyl-[acyl-carrier protein]; Octadecanoyl-[acyl-carrier protein]; cis-Dec-3-enoyl-[acp]; But-2-enoyl-[acyl-carrier protein]; (3R)-3-Hydroxybutanoyl-[acyl-carrier protein]; (3R)-3-Hydroxydecanoyl-[acyl-carrier protein]; (3R)-3-Hydroxyoctanoyl-[acyl-carrier protein]; (3R)-3-Hydroxypalmitoyl-[acyl-carrier protein]; (3R)-3-Hydroxytetradecanoyl-[acyl-carrier protein]; Dodecanoyl-[acyl-carrier protein]; Acetoacetyl-[acp]; Butyryl-[acp]; 3-Oxohexanoyl-[acp]; (3R)-3-Hydroxyhexanoyl-[acyl-carrier protein]; trans-Hex-2-enoyl-[acp]; Hexanoyl-[acp]; 3-Oxooctanoyl-[acp]; trans-Oct-2-enoyl-[acp]; Octanoyl-[acp]; 3-Oxodecanoyl-[acp]; trans-Dec-2-enoyl-[acp]; Decanoyl-[acp]; 3-Oxododecanoyl-[acp]; (3R)-3-Hydroxydodecanoyl-[acyl-carrier protein]; trans-Dodec-2-enoyl-[acp]; 3-Oxotetradecanoyl-[acp]; trans-Tetradec-2-enoyl-[acp]; Tetradecanoyl-[acp]; 3-Oxohexadecanoyl-[acp]; trans-Hexadec-2-enoyl-[acp]; Hexadecanoyl-[acp]; Octanoic acid; Tetradecanoic acid; (9Z)-Hexadecenoic acid; 3-Oxostearoyl-[acp]; (3R)-3-Hydroxyoctadecanoyl-[acyl-carrier protein]; (2E)-Octadecenoyl-[acp]; Hexadecenoyl-[acyl-carrier protein]; Long-chain acyl-[acyl-carrier protein]; n-7 Unsaturated acyl-[acyl-carrier protein]

The pathway described above: Fatty acid biosynthesis - Rothia dentocariosa
KEGG pathway rdn00061
Class: Metabolism > Lipid metabolism

Modules complete in this genome:
* beta-Oxidation, acyl-CoA synthesis (M00086)

Related pathways:
* Citrate cycle (TCA cycle); Fatty acid degradation; Mycolic acid biosynthesis; beta-Alanine metabolism; Glycerolipid metabolism; Glycerophospholipid metabolism; Pyruvate metabolism; Lipoic acid metabolism
